Regulon: Cucsa.157230 targets
Species: Cucumis sativus
Database: PlantRegMap
Method: promoter scan with the factor's binding motif, no further support

Genes with the motif in their promoter (149):
Cucsa.159620, Cucsa.077210, Cucsa.146990, Cucsa.386770, Cucsa.181700, Cucsa.181860, Cucsa.232690, Cucsa.176140, Cucsa.149870, Cucsa.360760, Cucsa.337780, Cucsa.045460, Cucsa.340960, Cucsa.263430, Cucsa.109390, Cucsa.272170, Cucsa.108570, Cucsa.346290, Cucsa.398020, Cucsa.139660, Cucsa.303860, Cucsa.359860, Cucsa.093790, Cucsa.313300, Cucsa.266250,
Cucsa.292840, Cucsa.311610, Cucsa.047880, Cucsa.388280, Cucsa.285250, Cucsa.281140, Cucsa.167140, Cucsa.043770, Cucsa.083290, Cucsa.312380, Cucsa.273580, Cucsa.321520, Cucsa.368960, Cucsa.377430, Cucsa.213450, Cucsa.120700, Cucsa.044560, Cucsa.377370, Cucsa.199040, Cucsa.240920, Cucsa.044540, Cucsa.119130, Cucsa.165950, Cucsa.147660, Cucsa.094860,
Cucsa.032680, Cucsa.044820, Cucsa.130370, Cucsa.137650, Cucsa.232350, Cucsa.242910, Cucsa.132440, Cucsa.156200, Cucsa.362960, Cucsa.284720, Cucsa.255440, Cucsa.273290, Cucsa.058210, Cucsa.197040, Cucsa.198060, Cucsa.075350, Cucsa.363110, Cucsa.128320, Cucsa.282820, Cucsa.192360, Cucsa.316930, Cucsa.247040, Cucsa.320990, Cucsa.151220, Cucsa.112340,
Cucsa.394820, Cucsa.282780, Cucsa.029410, Cucsa.200430, Cucsa.091100, Cucsa.155970, Cucsa.043720, Cucsa.271480, Cucsa.004710, Cucsa.189410, Cucsa.144120, Cucsa.388470, Cucsa.310560, Cucsa.255380, Cucsa.317600, Cucsa.017000, Cucsa.063220, Cucsa.368380, Cucsa.182050, Cucsa.321980, Cucsa.350740, Cucsa.286170, Cucsa.266190, Cucsa.250580, Cucsa.338110,
Cucsa.075720, Cucsa.176050, Cucsa.053980, Cucsa.249630, Cucsa.319820, Cucsa.133490, Cucsa.142890, Cucsa.397270, Cucsa.362990, Cucsa.255540, Cucsa.069190, Cucsa.034700, Cucsa.260070, Cucsa.176480, Cucsa.128210, Cucsa.378560, Cucsa.114820, Cucsa.204920, Cucsa.236640, Cucsa.036130, Cucsa.120340, Cucsa.148360, Cucsa.263470, Cucsa.174650, Cucsa.120140,
Cucsa.152060, Cucsa.241090, Cucsa.083320, Cucsa.385560, Cucsa.368540, Cucsa.108350, Cucsa.288980, Cucsa.185930, Cucsa.285350, Cucsa.359850, Cucsa.321160, Cucsa.128830, Cucsa.048090, Cucsa.139110, Cucsa.148860, Cucsa.266200, Cucsa.083840, Cucsa.116340, Cucsa.160640, Cucsa.369500, Cucsa.176520, Cucsa.130260, Cucsa.369490, Cucsa.160520
